Tetrahydrofolate biosynthesis in Bauldia litoralis

Class: Cofactor biosynthesis. Proteins placed by automatic annotation (unreviewed entries).

Sub-pathway: 7,8-dihydrofolate from 2-amino-4-hydroxy-6-hydroxymethyl-7,8-dihydropteridine diphosphate and 4-aminobenzoate
Step 2 of 2: tetrahydrofolate synthase (EC 6.3.2.17). Genes: SAMN02982931_04504 (A0A1G6EH01)
  (6S)-5,6,7,8-tetrahydrofolyl-(gamma-L-Glu)(n) + L-glutamate + ATP = (6S)-5,6,7,8-tetrahydrofolyl-(gamma-L-Glu)(n+1) + ADP + phosphate + H(+) [RHEA:10580]

Sub-pathway: 5,6,7,8-tetrahydrofolate from 7,8-dihydrofolate
Step 1 of 1: dihydrofolate reductase (EC 1.5.1.3). Genes: SAMN02982931_03011 (A0A1G6D4S8)
  (6S)-5,6,7,8-tetrahydrofolate + NADP(+) = 7,8-dihydrofolate + NADPH + H(+) [RHEA:15009]
